Porphyrin and chlorophyll metabolism in unclassified Bacteroides (metagenomic species pangenome msp_0122)
Subsystem of Gut microbiome atlas model msp_0122, a genome-scale metabolic model of unclassified Bacteroides (metagenomic species pangenome msp_0122). It holds 37 reactions.
The model file names no subsystems; reactions are grouped by the subsystem or pathway that their identifiers have in BiGG, VMH, KEGG or MetaCyc, so a group may be only a fragment of its pathway.

1. 5-Aminolevulinate hydro-lyase(adding 5-aminolevulinate and, EC 4.2.1.24
   2 5-Aminolevulinate -> 2 H2O + H+ + Porphobilinogen  (cytosol)

2. Porphobilinogen ammonia-lyase (polymerizing), EC 2.5.1.61, 4.3.1.8
   H2O + 4 Porphobilinogen -> 4 NH3 + Hydroxymethylbilane  (cytosol)

3. Hydroxymethylbilane hydro-lyase(cyclizing), EC 4.2.1.75
   Hydroxymethylbilane <-> H2O + UroporphyrinogenIII  (cytosol)

4. Uroporphyrinogen-III carboxy-lyase, EC 4.1.1.37
   4 H+ + UroporphyrinogenIII <-> 4 CO2 + CoproporphyrinogenIII  (cytosol)

5. coproporphyrinogen-III:S-adenosyl-L-methionine, EC 1.3.99.22
   2 S-Adenosyl-L-methionine + CoproporphyrinogenIII <-> 2 CO2 + 2 L-Methionine + ProtoporphyrinogenIX + 2 5'-Deoxyadenosine  (cytosol)

6. Fe(II):oxygen oxidoreductase, EC 1.16.3.1
   O2 + 4 H+ + 4 Fe2+ -> 2 H2O + 4 fe3  (cytosol)

7. Protoporphyrin ferro-lyase, EC 4.99.1.1
   Protoporphyrin + Fe2+ -> Heme + 2 H+  (cytosol)

8. (S)-4-Amino-5-oxopentanoate 4,5-aminomutase, EC 5.4.3.8
   5-Aminolevulinate <-> L-Glutamate1-semialdehyde  (cytosol)

9. L-glutamate-semialdehyde: NADP+, EC 1.2.1.70
   NADPH + H+ + L-Glutamyl-tRNA-Glu <-> NADP + L-Glutamate1-semialdehyde + tRNA-Glu  (cytosol)

10. L-Glutamate:tRNA(Glu) ligase (AMP-forming), EC 6.1.1.17, 6.1.1.24
   ATP + L-Glutamate + H+ + tRNA-Glu -> PPi + AMP + L-Glutamyl-tRNA-Glu  (cytosol)

11. Nicotinate-nucleotide:dimethylbenzimidazole, EC 2.4.2.21
   Nicotinate ribonucleotide + Dimethylbenzimidazole <-> H+ + Niacin + alpha-Ribazole 5'-phosphate  (cytosol)

12. alpha-ribazole 5-phosphate phosphatase, EC 3.1.3.73
   H2O + alpha-Ribazole 5'-phosphate -> Phosphate + H+ + alpha-Ribazole  (cytosol)

13. Adenosylcobalamin 5'-phosphate synthase, EC 2.7.8.26
   alpha-Ribazole + Adenosylcobinamide-GDP <-> GMP + Calomide  (cytosol)

14. cob(I)alamin adenosyltransferase, EC 2.5.1.17
   ATP + Cbl <-> Calomide + Triphosphate  (cytosol)

15. ATP:cob(I)yrinic acid-a,c-diamide Cobeta-adenosyltransferase, EC 2.5.1.17
   Triphosphate + Adenosyl cobyrinate diamide -> ATP + Cob(I)yrinate diamide  (cytosol)

16. ATP:cobinamide Cobeta-adenosyltransferase, EC 2.5.1.17
   Triphosphate + Adenosyl cobinamide -> ATP + Cobinamide  (cytosol)

17. Uroporphyrinogen I carboxy-lyase, EC 4.1.1.37
   4 H+ + UroporphyrinogenI <-> 4 CO2 + CoproporphyrinogenI  (cytosol)

18. adenosylcobyric acid synthase (glutamine-hydrolysing), EC 6.3.5.10
   4 H2O + 4 ATP + 4 L-Glutamine + Adenosyl cobyrinate diamide <-> 4 ADP + 4 Phosphate + 4 L-Glutamate + 4 H+ + Adenosylcobyric acid  (cytosol)

19. rxn06887, EC 6.3.5.9
   2 H2O + 2 ATP + 2 L-Glutamine + Hydrogenobyrinate <-> 2 ADP + 2 Phosphate + 2 L-Glutamate + 2 H+ + Hydrogenobyrinate diamide  (cytosol)

20. rxn06979, EC 6.3.1.-
   2 H2O + 2 ATP + 2 L-Glutamine + Cobyrinate <-> 2 ADP + 2 Phosphate + 2 L-Glutamate + 2 H+ + Cob(II)yrinate diamide  (cytosol)

21. adenosylcobyric acid:(R)-1-aminopropan-2-yl phosphate ligase, EC 6.3.1.10
   ATP + (R)-1-Aminopropan-2-yl phosphate + Adenosylcobyric acid <-> ADP + Phosphate + 2 H+ + Adenosyl cobinamide phosphate  (cytosol)

22. Adenosyl cobinamide kinase, EC 2.7.1.156
   ADP + H+ + Adenosyl cobinamide phosphate -> ATP + Adenosyl cobinamide  (cytosol)

23. adenosylcobyric acid:(R)-1-aminopropan-2-ol ligase (ADP-forming), EC 6.3.1.10
   ADP + Phosphate + H+ + Adenosyl cobinamide -> ATP + 1-Aminopropan-2-ol + Adenosylcobyric acid  (cytosol)

24. Adenosyl cobinamide phosphate guanyltransferase, EC 2.7.7.62
   GTP + H+ + Adenosyl cobinamide phosphate <-> PPi + Adenosylcobinamide-GDP  (cytosol)

25. rxn04413, EC 2.7.1.156
   GDP + H+ + Adenosyl cobinamide phosphate -> GTP + Adenosyl cobinamide  (cytosol)

26. precorrin-8X methylmutase, EC 5.4.1.2
   Cobalt-precorrin 8 <-> Cobyrinate  (cytosol)

27. L-threonine-O-3-phosphate carboxy-lyase, EC 4.1.1.81
   H+ + L-Threonine phosphate -> CO2 + (R)-1-Aminopropan-2-yl phosphate  (cytosol)

28. S-Adenosyl-L-methionine:precorrin-4 C20-methyltransferase, EC 2.1.1.130
   S-Adenosyl-L-methionine + H+ + Precorrin 2 <-> S-Adenosyl-homocysteine + Precorrin 3A  (cytosol)

29. S-Adenosyl-L-methionine:1-precorrin-6Y C5,15-methyltransferase, EC 2.1.1.132
   2 S-Adenosyl-L-methionine + Precorrin 6B <-> CO2 + 2 S-Adenosyl-homocysteine + 2 H+ + Precorrin 8  (cytosol)

30. S-Adenosyl-L-methionine:precorrin-3B C17-methyltransferase, EC 2.1.1.131
   S-Adenosyl-L-methionine + Precorrin 3B <-> S-Adenosyl-homocysteine + 2 H+ + Precorrin 4  (cytosol)

31. S-adenosyl-L-methionine:precorrin-4 C11 methyltransferase, EC 2.1.1.133
   S-Adenosyl-L-methionine + Precorrin 4 <-> S-Adenosyl-homocysteine + H+ + Precorrin 5  (cytosol)

32. precorrin-3B C17-methyltransferase, EC 2.1.1.131
   S-Adenosyl-L-methionine + Cobalt-precorrin 3 <-> S-Adenosyl-homocysteine + H+ + Cobalt-precorrin 4  (cytosol)

33. cobalt-precorrin-4 methyltransferase, EC 2.1.1.133
   S-Adenosyl-L-methionine + Cobalt-precorrin 4 <-> S-Adenosyl-homocysteine + Cobalt-precorrin 5  (cytosol)

34. rxn07587, EC 2.1.1.195
   S-Adenosyl-homocysteine + H+ + Cobalt-precorrin 6 -> S-Adenosyl-L-methionine + Cobalt-precorrin 5B  (cytosol)

35. S-adenosyl-L-methionine:cobalt-factor-II C20-methyltransferase, EC 2.1.1.151
   S-Adenosyl-L-methionine + Cobalt-precorrin 2 <-> S-Adenosyl-homocysteine + Cobalt-factor III  (cytosol)

36. rxn07586, EC 3.7.1.12
   H+ + Acetaldehyde + Cobalt-precorrin 5B -> H2O + Cobalt-precorrin 5  (cytosol)

37. Precorrin 8X 11,12-methylmutase, EC 5.4.1.2
   H+ + Precorrin 8 <-> Hydrogenobyrinate  (cytosol)